Target: Hoxd4
Organism: Mus musculus (translated from human by orthology)
Identifier: P10628
Protein name: Homeobox protein Hox-D4

Regulation collected from pathway and interaction resources:
Hipk1 (Homeodomain-interacting protein kinase 1) acts on Hoxd4 [HPRD, PhosphoPoint; PMID 9748262]
Rara (Retinoic acid receptor alpha) acts on Hoxd4 [SPIKE; PMID 16081280]
Pax6 (Paired box protein Pax-6) induces transcription of Hoxd4 [Pavlidis2021; PMID 17010333]
Rara (Retinoic acid receptor alpha) induces transcription of Hoxd4 [PAZAR, RegNetwork, TFactS, TRED, DoRothEA confidence A; PMID 7908827]
Rarb (Retinoic acid receptor beta) induces transcription of Hoxd4 [TFactS; PMID 7908827]
Binding partners, no direction known: Pbx1 [HPRD, SPIKE; PMID 10523646]